Cellular respiration > oxidative phosphorylation > cytochrome c > CCM cytochrome c maturation system (system I)
Eucalyptus grandis, MapMan bin assignment (PLAZA 5.0)

Identifier: 2.4.4.2
Parent bin: Cellular respiration > oxidative phosphorylation > cytochrome c
Child terms with annotated genes: Cellular respiration > oxidative phosphorylation > cytochrome c > CCM cytochrome c maturation system (system I) > CcmABC complex (3); Cellular respiration > oxidative phosphorylation > cytochrome c > CCM cytochrome c maturation system (system I) > heme chaperone (CcmE) (1); Cellular respiration > oxidative phosphorylation > cytochrome c > CCM cytochrome c maturation system (system I) > apocytochrome-heme assembly complex (2)

Cellular respiration > oxidative phosphorylation > cytochrome c > CCM cytochrome c maturation system (system I) > CcmABC complex (3):
- LOC104436104 (ABC transporter I family member 1)
- Eucgr.E02151
- Eucgr.I01863

Cellular respiration > oxidative phosphorylation > cytochrome c > CCM cytochrome c maturation system (system I) > heme chaperone (CcmE) (1):
- LOC104433832 (cytochrome c-type biogenesis protein CcmE homolog, mitochondrial)

Cellular respiration > oxidative phosphorylation > cytochrome c > CCM cytochrome c maturation system (system I) > apocytochrome-heme assembly complex (2):
Eucgr.C03075 LOC104449892
